1891186.3 (emmamglass/ProbioticsAndWomensHealth): Galactose metabolism
Organism: Vibrio aphrogenes
11 reactions and 8 genes.
The model file names no subsystems; reactions are grouped by the subsystem or pathway that their identifiers have in BiGG, VMH, KEGG or MetaCyc, so a group may be only a fragment of its pathway.
Gene identifiers with a prefix, such as vbr:A6E01_12125, appear to be sequence matches in KEGG and can belong to other species.

reaction | equation | compartment | EC | gene rule | PMID
rxn32803_c: CTP:D-Tagatose 6-phosphate 1-phosphotransferase | CTP + D-Tagatose 6-phosphate <-> CDP + D-Tagatose 1,6-biphosphate + H+ | cytosol | 2.7.1.11 | vbr:A6E01_12125 | -
rxn32571_c: ITP:D-Tagatose 6-phosphate 1-phosphotransferase | ITP + D-Tagatose 6-phosphate <-> IDP + H+ + D-Tagatose 1,6-biphosphate | cytosol | 2.7.1.11 | vbr:A6E01_12125 | -
rxn32492_c: UTP:D-Tagatose 6-phosphate 1-phosphotransferase | UTP + D-Tagatose 6-phosphate <-> UDP + H+ + D-Tagatose 1,6-biphosphate | cytosol | 2.7.1.11 | vbr:A6E01_12125 | -
rxn33087_c: ATP:D-tagatose-6-phosphate 1-phosphotransferase | ATP + D-Tagatose 6-phosphate <-> ADP + H+ + D-Tagatose 1,6-biphosphate | cytosol | 2.7.1.11, 2.7.1.144, 2.7.1.56 | vbr:A6E01_12125 | -
rxn34770_c: ATP:D-galactose 1-phosphotransferase | Galactose + ATP <-> D-Galactose 1-phosphate + ADP + H+ | cytosol | 2.7.1.6 | vna:PN96_22130 | -
rxn00701_c: UDPglucose:alpha-D-galactose-1-phosphate uridylyltransferase | UDP-glucose + D-Galactose 1-phosphate <-> UDP-galactose + Glucose-1-phosphate | cytosol | 2.7.7.12 | awd:AWOD_II_0354 | -
rxn38829_c: 4-epimerase | UDP-glucose <-> UDP-galactose | cytosol | 5.1.3.2 | vfl:AL536_01975 or nko:Niako_6756 or vhr:AL538_05895 | -
rxn35560_c: Lactose galactohydrolase | beta-Lactose + H2O <-> beta D-Galactose + ALPHA-D-GLUCOSE | cytosol | 3.2.1.108 | vbh:CMV30_06060 | -
rxn33488_c: Sucrose Alpha-Glucohydrolase | H2O + Sucrose <-> D-Fructose + ALPHA-D-GLUCOSE | cytosol | 3.2.1.10, 3.2.1.20, 3.2.1.26 | kpj:N559_3834 | -
rxn33560_c: Stachyose Fructohydrolase | Stachyose + H2O <-> Manninotriose + D-Fructose | cytosol | 3.2.1.26 | kpj:N559_3834 | -
rxn31954_c: Raffinose Fructohydrolase | Melitose + H2O <-> Melibiose + D-Fructose | cytosol | 3.2.1.26 | kpj:N559_3834 | -